Organism: Allostella humosa. Proteins placed by automatic annotation (unreviewed entries).

Member: methylisocitrate lyase (EC 4.1.3.30). Genes: EDC65_4238 (A0A3N1KYA5)
  (2S,3R)-3-hydroxybutane-1,2,3-tricarboxylate = pyruvate + succinate [RHEA:16809]

Pathway: propanoate degradation (organic acid metabolism) in Allostella humosa.
